A KEGG organism pathway
Organism: Marinobacterium sediminicola (Prokaryotes > Bacteria > other Gammaproteobacteria > Marinobacterium)
Derived from the reference map by orthology, which does not show that the pathway is active here.

Interactions and regulation (reference wiring, genes placed by orthology):
* LN244_03515 [iscS] activates LN244_03415 [TST].
* LN244_03515 [iscS] activates tusA/LN244_09150 [tusA].
* tusA/LN244_09150 [tusA] activates tusD.
* tusD activates tusC and LN244_08170 [tusE].
* LN244_08170 [tusE] activates mnmA by binding.
* moaD binds moeB.
* moaD activates moaE.
* LN244_03515 [iscS] activates moeB.
* tusB activates tusC.
* LN244_03515 [iscS] activates thiI.

Genes:
* LN244_03515: IscS subfamily cysteine desulfurase [K04487; EC 2.8.1.7]
* LN244_03415: sulfurtransferase [K01011; EC 2.8.1.1, 2.8.1.2]
* tusA (LN244_07190): sulfurtransferase TusA [K04085; EC 2.8.1.-]
* LN244_09150: sulfurtransferase TusA family protein [K04085; EC 2.8.1.-]
* tusB (LN244_08165): sulfurtransferase complex subunit TusB [K07237]
* tusC (LN244_08160): sulfurtransferase complex subunit TusC [K07236]
* tusD (LN244_08155): sulfurtransferase complex subunit TusD [K07235; EC 2.8.1.-]
* LN244_08170: TusE/DsrC/DsvC family sulfur relay protein [K11179; EC 2.8.1.-]
* mnmA (LN244_07805): tRNA 2-thiouridine(34) synthase MnmA [K00566; EC 2.8.1.13]
* moaE (LN244_07815): molybdopterin synthase catalytic subunit MoaE [K03635; EC 2.8.1.12]
* moaA (LN244_12470): GTP 3',8-cyclase MoaA [K03639; EC 4.1.99.22]
* moaA (LN244_15130): GTP 3',8-cyclase MoaA [K03639; EC 4.1.99.22]
* moaD (LN244_15105): molybdopterin converting factor subunit 1 [K03636]
* moeB (LN244_02760): molybdopterin-synthase adenylyltransferase MoeB [K21029; EC 2.7.7.80]
* moaC (LN244_15110): cyclic pyranopterin monophosphate synthase MoaC [K03637; EC 4.6.1.17]
* moaB (LN244_12465): molybdenum cofactor biosynthesis protein B [K03638; EC 2.7.7.75]
* moaB (LN244_15125): molybdenum cofactor biosynthesis protein B [K03638; EC 2.7.7.75]
* thiI (LN244_02545): tRNA 4-thiouridine(8) synthase ThiI [K03151; EC 2.8.1.4]
* thiS (LN244_15965): sulfur carrier protein ThiS [K03154]

Name of this pathway: Sulfur relay system - Marinobacterium sediminicola
KEGG pathway msec04122
Class: Genetic Information Processing > Folding, sorting and degradation
